Organism: Streptomyces lunaelactis. Proteins placed by automatic annotation (unreviewed entries).

Member: glycine hydroxymethyltransferase (EC 2.1.2.1). Genes: glyA (SLUN_24555, A0A2R4T719), glyA (SLUN_27090, A0A2R4T866), glyA (SLUN_27715, A0A2R4T8M5), glyA (SLUN_37385, A0A2R4TD09)
  (6R)-5,10-methylene-5,6,7,8-tetrahydrofolate + glycine + H2O = (6S)-5,6,7,8-tetrahydrofolate + L-serine [RHEA:15481]
Member: methylenetetrahydrofolate reductase (NADH) (EC 1.5.1.54); methylenetetrahydrofolate reductase [NAD(P)H] (EC 1.5.1.20). Genes: metF (SLUN_10315, A0A2R4T063), metF (SLUN_33735, A0A2R4TBG7), SLUN_37345 (A0A2R4TFJ0)
  (6S)-5-methyl-5,6,7,8-tetrahydrofolate + NAD(+) = (6R)-5,10-methylene-5,6,7,8-tetrahydrofolate + NADH + H(+) [RHEA:19821]
Member: methylenetetrahydrofolate dehydrogenase (NADP(+)) (EC 1.5.1.5); methenyltetrahydrofolate cyclohydrolase (EC 3.5.4.9). Genes: folD (SLUN_24480, A0A2R4T6U8), folD (SLUN_37380, A0A2R4TFH2)
  (6R)-5,10-methylene-5,6,7,8-tetrahydrofolate + NADP(+) = (6R)-5,10-methenyltetrahydrofolate + NADPH [RHEA:22812]
  (6R)-5,10-methenyltetrahydrofolate + H2O = (6R)-10-formyltetrahydrofolate + H(+) [RHEA:23700]

Pathway: tetrahydrofolate interconversion (one-carbon metabolism) in Streptomyces lunaelactis.
